One subsystem of AGORA2 Streptococcus pleomorphus DSM 20574, a genome-scale metabolic model of Streptococcus pleomorphus DSM 20574, version 2.01: 12 reactions and 15 genes.

reaction | equation | compartment | EC | gene rule | PMID
N-Acetyl-D-Mannosamine Kinase | N-acetyl-D-mannosamine + ATP => N-acetyl-D-mannosamine 6-phosphate(2-) + ADP + H+ | cytosol | 2.7.1.60 | g.207294.CDS.1331 | -
N-acetylmannosamine 6-phosphate epimerase | N-acetyl-D-mannosamine 6-phosphate(2-) <=> N-acetyl-D-glucosamine 6-phosphate(2-) | cytosol | 5.1.3.9 | g.207294.CDS.437 or g.207294.CDS.1371 | -
Phosphoacetylglucosamine Mutase | N-acetyl-D-glucosamine 6-phosphate(2-) <=> N-Acetyl-D-glucosamine 1-phosphate | cytosol | 5.4.2.3 | g.207294.CDS.257 | -
UDP-N-Acetylglucosamine Diphosphorylase | N-Acetyl-D-glucosamine 1-phosphate + H+ + UTP => Diphosphate + UDP-N-acetyl-alpha-D-glucosamine(2-) | cytosol | 2.7.7.23 | (g.207294.CDS.1530 and (g.207294.CDS.370 or g.207294.CDS.1530)) or g.207294.CDS.262 | -
UDP-N-acetylglucosamine 2-epimerase | UDP-N-acetyl-alpha-D-glucosamine(2-) <=> UDP-N-acetyl-D-mannosamine | cytosol | 5.1.3.14 | - | -
beta-1,4-N-acetylmannosaminyltransferase | UDP-N-acetyl-D-mannosamine + Undecaprenyl diphospho N-acetyl-glucosamine <=> N-Acetyl-beta-D-mannosaminyl-1,4-N-acetyl-D- glucosaminyldiphosphoundecaprenol + H+ + UDP | cytosol | 2.4.1.187 | - | -
UDP-N-Acetylglucosamine 4-Epimerase | UDP-N-acetyl-alpha-D-glucosamine(2-) <=> UDP-N-acetyl-D-galactosamine(2-) | cytosol | 5.1.3.7 | g.207294.CDS.779 or g.207294.CDS.1937 | -
UDP-N-acetylglucosamine 1-carboxyvinyltransferase (EC 2.5.1.7) | Phosphoenolpyruvate + UDP-N-acetyl-alpha-D-glucosamine(2-) <=> phosphate + UDP-N-acetyl-3-O-(1-carboxyvinyl)-D-glucosamine | cytosol | 2.5.1.7 | g.207294.CDS.1206 | -
N-Acetylglucosamine-6-Phosphate Deacetylase | N-acetyl-D-glucosamine 6-phosphate(2-) + H2O => Acetate + D-Glucosamine 6-phosphate | cytosol | 3.5.1.25 | g.207294.CDS.1796 | -
Glucosamine-6-Phosphate Deaminase | D-Glucosamine 6-phosphate + H2O => D-Fructose 6-phosphate + Ammonium | cytosol | 3.5.99.6 | g.207294.CDS.1408 | -
Glutamine-Fructose-6-Phosphate Transaminase | D-Fructose 6-phosphate + L-glutamine => D-Glucosamine 6-phosphate + L-glutamate | cytosol | 2.6.1.16 | g.207294.CDS.1493 | -
CMP Sialic Acid Synthase | N-acetylneuraminate + CTP => CMP-N-acetyl-beta-neuraminate(2-) + Diphosphate | cytosol | 2.7.7.43 | g.207294.CDS.1813 or g.207294.CDS.557 | -

Genes: g.207294.CDS.257, g.207294.CDS.1796, g.207294.CDS.437, g.207294.CDS.1371, g.207294.CDS.1331, g.207294.CDS.1813, g.207294.CDS.557, g.207294.CDS.1408, g.207294.CDS.1493, g.207294.CDS.779, g.207294.CDS.1937, g.207294.CDS.1206, g.207294.CDS.1530, g.207294.CDS.370, g.207294.CDS.262

Subsystem: Aminosugar metabolism